C5-Branched dibasic acid metabolism - Phaeoacremonium minimum
KEGG pathway tmn00660
Organism: Phaeoacremonium minimum (Eukaryotes > Fungi > Ascomycetes > Sordariomycetes)
The steps and any description are KEGG's general ones. This genome's genes are matched to them by orthology.
Class: Metabolism > Carbohydrate metabolism

## Reactions
- D-erythro-3-Methylmalate <=> 2-Oxobutanoate. 2-Oxobutanoate + CO2 + NADH + H+ <=> D-erythro-3-Methylmalate + NAD+ (R00994, EC 1.1.1.85). Catalysed by 3-isopropylmalate dehydrogenase: UCRPA7_6042, UCRPA7_7415.
- Pyruvate => (S)-2-Acetolactate. (S)-2-Acetolactate + CO2 <=> 2 Pyruvate (R00226, EC 2.2.1.6). Catalysed by acetolactate synthase I/II/III large subunit: UCRPA7_643; acetolactate synthase I/III small subunit: UCRPA7_7479.
- (3S)-Citramalyl-CoA <=> Pyruvate. (3S)-Citramalyl-CoA <=> Acetyl-CoA + Pyruvate (R00237, EC 4.1.3.25). Catalysed by (S)-citramalyl-CoA lyase: UCRPA7_7200.
